One subsystem of EMBL GEMs Leptotrichia trevisanii DSM 22070, a genome-scale metabolic model of Leptotrichia trevisanii DSM 22070: 81 reactions and 51 genes.
The model file names no subsystems; reactions are grouped by the subsystem or pathway that their identifiers have in BiGG, VMH, KEGG or MetaCyc, so a group may be only a fragment of its pathway.

1. 4-aminobenzoate synthase, EC 4.1.3.38
   4-amino-4-deoxychorismate -> 4-Aminobenzoate + H+ + Pyruvate  (cytosol)
   Genes: WP_026749103.1

2. Dihydropteroate synthase, EC 2.5.1.15
   4-Aminobenzoate + 6-hydroxymethyl-dihydropterin pyrophosphate -> Dihydropteroate + Diphosphate  (cytosol)
   Genes: WP_084533497.1

3. Dihydrofolate synthase, EC 6.3.2.17
   ATP + Dihydropteroate + L-Glutamate -> ADP + 7,8-Dihydrofolate + H+ + Phosphate  (cytosol)
   Genes: WP_026749447.1 or WP_084533497.1

4. Dihydrofolate reductase, EC 1.5.1.3
   7,8-Dihydrofolate + H+ + NADPH <-> NADP+ + 5,6,7,8-Tetrahydrofolate  (cytosol)
   Genes: WP_026749539.1

5. 1-deoxy-D-xylulose 5-phosphate synthase, EC 2.2.1.7
   Glyceraldehyde 3-phosphate + H+ + Pyruvate -> CO2 + 1-deoxy-D-xylulose 5-phosphate  (cytosol)
   Genes: WP_026749313.1

6. 1-deoxy-D-xylulose reductoisomerase, EC 1.1.1.267
   1-deoxy-D-xylulose 5-phosphate + H+ + NADPH -> 2-C-methyl-D-erythritol 4-phosphate + NADP+  (cytosol)

7. 2-C-methyl-D-erythritol 4-phosphate cytidylyltransferase, EC 2.7.7.60
   2-C-methyl-D-erythritol 4-phosphate + CTP + H+ -> 4-(cytidine 5'-diphospho)-2-C-methyl-D-erythritol + Diphosphate  (cytosol)

8. 4-(cytidine 5'-diphospho)-2-C-methyl-D-erythritol kinase, EC 2.7.1.148
   4-(cytidine 5'-diphospho)-2-C-methyl-D-erythritol + ATP -> 2-phospho-4-(cytidine 5'-diphospho)-2-C-methyl-D-erythritol + ADP + H+  (cytosol)

9. 2-C-methyl-D-erythritol 2,4-cyclodiphosphate synthase, EC 4.6.1.12
   2-phospho-4-(cytidine 5'-diphospho)-2-C-methyl-D-erythritol -> 2-C-methyl-D-erythritol 2,4-cyclodiphosphate + CMP  (cytosol)

10. 2C-methyl-D-erythritol 2,4 cyclodiphosphate dehydratase
   2-C-methyl-D-erythritol 2,4-cyclodiphosphate + NADH -> 1-hydroxy-2-methyl-2-(E)-butenyl 4-diphosphate + H2O + NAD+  (cytosol)
   Genes: WP_026747536.1

11. 1-hydroxy-2-methyl-2-(E)-butenyl 4-diphosphate reductase (dmpp), EC 1.17.1.2
   H+ + 1-hydroxy-2-methyl-2-(E)-butenyl 4-diphosphate + NADH -> Dimethylallyl diphosphate + H2O + NAD+  (cytosol)
   Genes: WP_026748561.1

12. Dimethylallyltranstransferase, EC 2.5.1.1
   Dimethylallyl diphosphate + Isopentenyl diphosphate -> Geranyl diphosphate + Diphosphate  (cytosol)
   Genes: WP_026749350.1

13. Geranyltranstransferase, EC 2.5.1.10
   Geranyl diphosphate + Isopentenyl diphosphate -> Farnesyl diphosphate + Diphosphate  (cytosol)
   Genes: WP_026749350.1

14. Heme O synthase, EC 2.5.1.-
   Farnesyl diphosphate + H2O + Protoheme -> Heme O + Diphosphate  (cytosol)

15. Octaprenyl pyrophosphate synthase, EC 2.5.1.90
   Farnesyl diphosphate + 5 Isopentenyl diphosphate -> All-trans-Octaprenyl diphosphate + 5 Diphosphate  (cytosol)

16. 1,4-dihydroxy-2-naphthoate octaprenyltransferase, EC 2.5.1.74
   1,4-Dihydroxy-2-naphthoate + H+ + All-trans-Octaprenyl diphosphate -> 2-Demethylmenaquinol 8 + CO2 + Diphosphate  (cytosol)

17. S-adenosylmethione:2-demthylmenaquinole methyltransferase (menaquinone 8), EC 2.1.1.163
   2-Demethylmenaquinol 8 + S-Adenosyl-L-methionine -> S-Adenosyl-L-homocysteine + H+ + Menaquinol 8  (cytosol)
   Genes: WP_026748398.1

18. Undecaprenyl diphosphate synthase, EC 2.5.1, 2.5.1.31, 2.5.1.
   Farnesyl diphosphate + 8 Isopentenyl diphosphate -> 8 Diphosphate + Undecaprenyl diphosphate  (cytosol)
   Genes: WP_026748441.1

19. Isopentenyl-diphosphate D-isomerase, EC 5.3.3.2
   Isopentenyl diphosphate <-> Dimethylallyl diphosphate  (cytosol)
   Genes: WP_026747638.1

20. 1-hydroxy-2-methyl-2-(E)-butenyl 4-diphosphate reductase (ipdp), EC 1.17.1.2
   H+ + 1-hydroxy-2-methyl-2-(E)-butenyl 4-diphosphate + NADH -> H2O + Isopentenyl diphosphate + NAD+  (cytosol)
   Genes: WP_026748561.1

21. Pyridoxine 5'-phosphate synthase
   1-deoxy-D-xylulose 5-phosphate + NAD+ + O-Phospho-4-hydroxy-L-threonine -> CO2 + H+ + 2 H2O + NADH + Pyridoxine 5'-phosphate + Phosphate  (cytosol)

22. Pyridoxine 5'-phosphate oxidase, EC 1.4.3.5
   O2 + Pyridoxine 5'-phosphate -> Hydrogen peroxide + Pyridoxal 5'-phosphate  (cytosol)
   Genes: WP_026747368.1

23. Alanine transaminase
   L-Alanine + Pyridoxal 5'-phosphate -> Pyridoxamine 5'-phosphate + Pyruvate  (cytosol)

24. Pyridoxamine 5'-phosphate oxidase, EC 1.4.3.5
   H2O + O2 + Pyridoxamine 5'-phosphate -> Hydrogen peroxide + Ammonium + Pyridoxal 5'-phosphate  (cytosol)
   Genes: WP_026747368.1

25. Biotin synthase, EC 2.8.1.6
   Dethiobiotin + 2 Sulfur <-> Biotin + Hydrogen sulfide  (cytosol)

26. 3,4-Dihydroxy-2-butanone-4-phosphate synthase, EC 4.1.99.12
   D-Ribulose 5-phosphate -> 3,4-dihydroxy-2-butanone 4-phosphate + Formate + H+  (cytosol)
   Genes: WP_026748510.1

27. Riboflavin synthase, EC 2.5.1.78
   4-(1-D-Ribitylamino)-5-aminouracil + 3,4-dihydroxy-2-butanone 4-phosphate -> 6,7-Dimethyl-8-(1-D-ribityl)lumazine + 2 H2O + Phosphate  (cytosol)
   Genes: WP_026748507.1 or (WP_026748507.1 and WP_026748509.1)

28. Riboflavin synthase, EC 2.5.1.9
   2 6,7-Dimethyl-8-(1-D-ribityl)lumazine -> 4-(1-D-Ribitylamino)-5-aminouracil + Riboflavin  (cytosol)
   Genes: WP_026748507.1 or WP_026748509.1 or (WP_026748507.1 and WP_026748509.1)

29. Riboflavin kinase, EC 2.7.1.26
   ATP + Riboflavin -> ADP + FMN + H+  (cytosol)
   Genes: WP_026747366.1

30. FMN adenylyltransferase, EC 2.7.7.2
   ATP + FMN + H+ -> FAD + Diphosphate  (cytosol)
   Genes: WP_026747366.1

31. 1,4-dihydroxy-2-napthoyl-CoA synthase
   H+ + O-Succinylbenzoyl-CoA -> 1,4-dihydroxy-2-napthoyl-CoA + H2O  (cytosol)

32. 1,4-dihydroxy-2-napthoyl-CoA thioesterase
   1,4-dihydroxy-2-napthoyl-CoA + H2O -> CoA + 1,4-Dihydroxy-2-naphthoate + H+  (cytosol)
   Genes: WP_026749233.1

33. Erythrose 4-phosphate dehydrogenase, EC 1.2.1.72
   D-Erythrose 4-phosphate + H2O + NAD+ <-> 4-Phospho-D-erythronate + 2 H+ + NADH  (cytosol)

34. Erythronate 4-phosphate (4per) dehydrogenase, EC 1.1.1.290
   4-Phospho-D-erythronate + NAD+ <-> H+ + NADH + 2-Oxo-3-hydroxy-4-phosphobutanoate  (cytosol)
   Genes: WP_026748985.1

35. O-Phospho-4-hydroxy-L-threonine:2-oxoglutarate aminotransferase, EC 2.6.1.52
   L-Glutamate + 2-Oxo-3-hydroxy-4-phosphobutanoate <-> 2-Oxoglutarate + O-Phospho-4-hydroxy-L-threonine  (cytosol)

36. 4-Hydroxy-L-threonine synthase, EC 4.2.3.1
   H2O + O-Phospho-4-hydroxy-L-threonine -> 4-Hydroxy-L-threonine + Phosphate  (cytosol)
   Genes: WP_026749281.1

37. 4-Hydroxy-L-threonine kinase, EC 2.7.1
   4-Hydroxy-L-threonine + ATP -> ADP + H+ + O-Phospho-4-hydroxy-L-threonine  (cytosol)

38. GTP cyclohydrolase I, EC 3.5.4.16
   GTP + H2O -> 2-Amino-4-hydroxy-6-(erythro-1,2,3-trihydroxypropyl)dihydropteridine triphosphate + Formate + H+  (cytosol)
   Genes: WP_036094824.1

39. Dihydroneopterin triphosphate pyrophosphatase, EC 3.6.1.67
   2-Amino-4-hydroxy-6-(erythro-1,2,3-trihydroxypropyl)dihydropteridine triphosphate + H2O -> Dihydroneopterin monophosphate + H+ + Diphosphate  (cytosol)
   Genes: WP_026749106.1 or WP_026749409.1

40. Dihydroneopterin monophosphate dephosphorylase, EC 3.6.1.-
   Dihydroneopterin monophosphate + H2O -> Dihydroneopterin + Phosphate  (cytosol)
   Genes: WP_026749106.1 or WP_026749409.1

41. Dihydroneopterin aldolase reversible, EC 4.1.2.25
   Dihydroneopterin <-> 6-hydroxymethyl dihydropterin + Glycolaldehyde  (cytosol)
   Genes: WP_026747330.1

42. 6-hydroxymethyl-dihydropterin pyrophosphokinase, EC 2.7.6.3
   6-hydroxymethyl dihydropterin + ATP -> 6-hydroxymethyl-dihydropterin pyrophosphate + AMP + H+  (cytosol)
   Genes: WP_026747331.1

43. GTP cyclohydrolase II (25drapp), EC 3.5.4.25
   GTP + 3 H2O -> 2,5-Diamino-6-(ribosylamino)-4-(3H)-pyrimidinone 5'-phosphate + Formate + 2 H+ + Diphosphate  (cytosol)
   Genes: WP_026748510.1

44. Diaminohydroxyphosphoribosylaminopryrimidine deaminase (25drapp), EC 3.5.4.26
   2,5-Diamino-6-(ribosylamino)-4-(3H)-pyrimidinone 5'-phosphate + H+ + H2O -> 5-Amino-6-(5'-phosphoribosylamino)uracil + Ammonium  (cytosol)

45. 5-amino-6-(5-phosphoribosylamino)uracil reductase, EC 1.1.1.193
   5-Amino-6-(5'-phosphoribosylamino)uracil + H+ + NADPH -> 5-Amino-6-(5'-phosphoribitylamino)uracil + NADP+  (cytosol)
   Genes: WP_026748508.1

46. Pyrimidine phosphatase, EC 3.1.3.-
   5-Amino-6-(5'-phosphoribitylamino)uracil + H2O -> 4-(1-D-Ribitylamino)-5-aminouracil + Phosphate  (cytosol)

47. GTP diphosphokinase, EC 2.7.6.5
   ATP + GTP -> AMP + Guanosine 3'-diphosphate 5'-triphosphate + H+  (cytosol)
   Genes: WP_084533580.1 or WP_084533658.1

48. Guanosine 3'-diphosphate 5'-triphosphate 3'-diphosphatase, EC 3.1.7.2
   Guanosine 3'-diphosphate 5'-triphosphate + H2O -> GTP + Diphosphate  (cytosol)

49. Hydroxyethylthiazole kinase, EC 2.7.1.50
   4-Methyl-5-(2-hydroxyethyl)-thiazole + ATP -> 4-Methyl-5-(2-phosphoethyl)-thiazole + ADP + H+  (cytosol)

50. Thiamine-phosphate diphosphorylase, EC 2.5.1.3
   2-Methyl-4-amino-5-hydroxymethylpyrimidine diphosphate + 4-Methyl-5-(2-phosphoethyl)-thiazole + H+ -> Diphosphate + Thiamin monophosphate  (cytosol)

51. Thiamine-phosphate kinase, EC 2.7.4.16
   ATP + Thiamin monophosphate -> ADP + Thiamine diphosphate  (cytosol)

52. Thiamin pyrophosphatase, EC 3.6.1.15
   H2O + Thiamine diphosphate -> H+ + Phosphate + Thiamin monophosphate  (cytosol)
   Genes: WP_026748042.1

53. Acidphosphatase, EC 3.1.3.2
   2 H2O + Thiamine diphosphate -> H+ + 2 Phosphate + Thiamin  (cytosol)

54. Thiamine kinase, EC 2.7.1.89
   ATP + Thiamin -> ADP + H+ + Thiamin monophosphate  (cytosol)
   Genes: WP_026747670.1

55. Hydroxymethylpyrimidine kinase (ATP), EC 2.7.1.49
   4-Amino-5-hydroxymethyl-2-methylpyrimidine + ATP -> 4-Amino-2-methyl-5-phosphomethylpyrimidine + ADP + H+  (cytosol)
   Genes: WP_026748059.1

56. Phosphomethylpyrimidine kinase, EC 2.7.4.7
   4-Amino-2-methyl-5-phosphomethylpyrimidine + ATP -> 2-Methyl-4-amino-5-hydroxymethylpyrimidine diphosphate + ADP  (cytosol)
   Genes: WP_026748059.1

57. 2-Methyl-4-amino-5-hydroxymethylpyrimidine diphosphatase
   2-Methyl-4-amino-5-hydroxymethylpyrimidine diphosphate + H2O -> 4-Amino-2-methyl-5-phosphomethylpyrimidine + H+ + Phosphate  (cytosol)
   Genes: WP_026748042.1 or WP_026749354.1

58. NAD diphosphatase, EC 3.6.1.9
   H2O + NAD+ -> AMP + 2 H+ + NMN  (cytosol)
   Genes: WP_026747440.1

59. Nicotinamide-nucleotide adenylyltransferase, EC 2.7.7.18
   ATP + H+ + NMN -> NAD+ + Diphosphate  (cytosol)
   Genes: WP_026747742.1

60. NAD kinase, EC 2.7.1.23
   ATP + NAD+ -> ADP + H+ + NADP+  (cytosol)
   Genes: WP_026748235.1

61. Pantothenate kinase, EC 2.7.1.33
   ATP + (R)-Pantothenate -> D-4'-Phosphopantothenate + ADP + H+  (cytosol)
   Genes: WP_026747432.1 or WP_026749207.1

62. Phosphopantothenate-cysteine ligase, EC 6.3.2.5
   D-4'-Phosphopantothenate + CTP + L-Cysteine -> N-((R)-4-Phosphopantothenoyl)-L-cysteine + CMP + H+ + Diphosphate  (cytosol)
   Genes: WP_026747777.1

63. Phosphopantothenoylcysteine decarboxylase, EC 4.1.1.36
   N-((R)-4-Phosphopantothenoyl)-L-cysteine + H+ -> CO2 + Pantetheine 4'-phosphate  (cytosol)
   Genes: WP_026747777.1

64. Pantetheine-phosphate adenylyltransferase, EC 2.7.7.3
   ATP + H+ + Pantetheine 4'-phosphate -> Dephospho-CoA + Diphosphate  (cytosol)
   Genes: WP_026748313.1

65. Dephospho-CoA kinase, EC 2.7.1.24
   ATP + Dephospho-CoA -> ADP + CoA + H+  (cytosol)
   Genes: WP_026747736.1

66. Ribosylnicotinamide kinase, EC 2.7.1.22
   ATP + N Ribosylnicotinamide C11H15N2O5 -> ADP + H+ + NMN  (cytosol)
   Genes: WP_026747742.1

67. 5'-deoxyadenosine nuclosidase
   5'-Deoxyadenosine + H2O -> 5'-deoxyribose + Adenine  (cytosol)

68. Biotin synthase
   [2Fe-2S] iron-sulfur cluster + S-Adenosyl-L-methionine + Dethiobiotin -> [2Fe-1S] desulfurated iron-sulfur cluster + Biotin + 5'-Deoxyadenosine + H+ + L-Methionine  (cytosol)
   Genes: WP_036095064.1

69. ISC [2Fe-2S] regeneration
   [2Fe-1S] desulfurated iron-sulfur cluster + IscS with bound sulfur + IscU scaffold protein -> 4 H+ + IscS sulfur acceptor protein + IscU with bound [2Fe-2S] cluster  (cytosol)
   Genes: WP_026748064.1 and WP_026749357.1

70. ISC Cysteine desulfuration
   L-Cysteine + IscS sulfur acceptor protein -> L-Alanine + IscS with bound sulfur  (cytosol)
   Genes: WP_026749357.1

71. ISC [2Fe-2S] Transfer
   4 H+ + IscU with bound [2Fe-2S] cluster -> [2Fe-2S] iron-sulfur cluster + IscU scaffold protein  (cytosol)
   Genes: WP_026748064.1 and WP_026749357.1

72. Coproporphyrinogen oxidase (O2 required), EC 1.3.3.3
   Coproporphyrinogen III + 2 H+ + O2 -> 2 CO2 + 2 H2O + Protoporphyrinogen IX  (cytosol)
   Genes: WP_026748022.1 or WP_051354371.1

73. Protoporphyrinogen oxidase (aerobic), EC 1.3.3.4
   1.5 O2 + Protoporphyrinogen IX -> 3 H2O + Protoporphyrin  (cytosol)
   Genes: WP_026749375.1

74. Ferrochelatase, EC 4.99.1.1
   Fe2+ + Protoporphyrin -> 2 H+ + Protoheme  (cytosol)

75. Glutamate-1-semialdehyde aminotransferase, EC 5.4.3.8
   L-Glutamate 1-semialdehyde <-> 5-Amino-4-oxopentanoate  (cytosol)
   Genes: WP_026749462.1

76. Porphobilinogen synthase, EC 4.2.1.24
   2 5-Amino-4-oxopentanoate -> H+ + 2 H2O + Porphobilinogen  (cytosol)
   Genes: WP_026747789.1

77. Hydroxymethylbilane synthase, EC 4.3.1.8
   H2O + 4 Porphobilinogen -> Hydroxymethylbilane + 4 Ammonium  (cytosol)
   Genes: WP_026747522.1

78. Uroporphyrinogen-III synthase, EC 4.2.1.75
   Hydroxymethylbilane -> H2O + Uroporphyrinogen III  (cytosol)
   Genes: WP_026747523.1

79. Uroporphyrinogen decarboxylase (uroporphyrinogen III), EC 4.1.1.37
   4 H+ + Uroporphyrinogen III -> 4 CO2 + Coproporphyrinogen III  (cytosol)

80. Glutamyl-tRNA reductase, EC 1.2.1.70
   L-Glutamyl-tRNA(Glu) + H+ + NADPH -> L-Glutamate 1-semialdehyde + NADP+ + TRNA (Glu)  (cytosol)
   Genes: WP_051354361.1

81. Glutamyl-tRNA synthetase, EC 6.1.1.24
   ATP + L-Glutamate + TRNA (Glu) -> AMP + L-Glutamyl-tRNA(Glu) + Diphosphate  (cytosol)
   Genes: WP_026749219.1

Genes: WP_026748042.1, WP_026749354.1, WP_026749281.1, WP_026749103.1, WP_026748398.1, WP_026748508.1, WP_036095064.1, WP_026748022.1, WP_051354371.1, WP_026748510.1, WP_026749539.1, WP_026749447.1, WP_084533497.1, WP_026749233.1, WP_026747330.1, WP_026749350.1, WP_026748561.1, WP_026749106.1, WP_026749409.1, WP_026747736.1, WP_026749313.1, WP_026747366.1, WP_026749462.1, WP_051354361.1, WP_026749219.1, WP_036094824.1, WP_084533580.1, WP_084533658.1, WP_026747522.1, WP_026748059.1, WP_026747331.1, WP_026748064.1, WP_026749357.1, WP_026747638.1, WP_026747536.1, WP_026747440.1, WP_026748235.1, WP_026747742.1, WP_026747368.1, WP_026748985.1, WP_026747432.1, WP_026749207.1, WP_026747789.1, WP_026747777.1, WP_026749375.1, WP_026748313.1, WP_026748507.1, WP_026748509.1, WP_026747670.1, WP_026748441.1, WP_026747523.1

Subsystem: Cofactor and Prosthetic Group Biosynthesis